Coenzyme metabolism > phylloquinone biosynthesis > isochorismate synthase (ICS)
Magnolia biondii, MapMan bin assignment (PLAZA 5.0)

Identifier: 7.14.2
Parent bin: Coenzyme metabolism > phylloquinone biosynthesis

Genes assigned to this bin (1):
- MBI11_g14660_MAGBIO
